Organism: Oryza alta
Source: MapMan bin assignment (PLAZA 5.0)

Genes assigned to this bin (1):
- GWHGAZTO085181

MapMan bin: RNA processing > organelle machinery > pre-mRNA splicing > plastidial RNA splicing > group-II intron splicing > basal splicing factor (WTF1)
Identifier: 16.11.4.1.1.4
Parent bin: RNA processing > organelle machinery > pre-mRNA splicing > plastidial RNA splicing > group-II intron splicing
